Reactions with no subsystem in Salmo salar
Subsystem of 8030 (GEMsforTrophicLevels), a genome-scale metabolic model of Salmo salar. It holds 1 reaction.

1. 3'-Phosphoadenylyl-sulfate:benzenamine N-sulfotransferase, EC 2.8.2.3
   aniline + PAPS <-> PAP + Benzenamine sulfate  (cytosol)